# Protein biosynthesis > ribosome biogenesis > small ribosomal subunit (SSU) > SSU processome > pre-40S ribosomal subunit nuclear assembly > UtpB module > assembly factor (UTP12)

Organism: Setaria viridis
Source: MapMan bin assignment (PLAZA 5.0)

Genes assigned to this bin (1):
- LOC117839453 (uncharacterized LOC117839453)

Identifier: 17.1.3.2.1.3.3
Parent bin: Protein biosynthesis > ribosome biogenesis > small ribosomal subunit (SSU) > SSU processome > pre-40S ribosomal subunit nuclear assembly > UtpB module
